Vancomycin resistance - Planktomarina temperata
KEGG pathway ptp01502
Organism: Planktomarina temperata (Prokaryotes > Bacteria > Alphaproteobacteria > Planktomarina)
Genes are placed on KEGG's reference pathway by orthology. The organism may not use every step.
Class: Human Diseases > Drug resistance: antimicrobial

Genes
ddl (RCA23_c10480): D-alanine--D-alanine ligase Ddl [K01921; EC 6.3.2.4]
alr (RCA23_c13940): alanine racemase, biosynthetic [K01775; EC 5.1.1.1]
RCA23_c10350: putative UDP-N-acetylmuramoyl-tripeptide--D-alanyl-D-alanine ligase MurF [K01929; EC 6.3.2.10]
mraY (RCA23_c10360): phospho-N-acetylmuramoyl-pentapeptide-transferase MraY [K01000; EC 2.7.8.13]
murG (RCA23_c10440): UDP-N-acetylglucosamine--N-acetylmuramyl-(pentapeptide) pyrophosphoryl-undecaprenol N-acetylglucosamine transferase MurG [K02563; EC 2.4.1.227]
